Organism: Klebsiella michiganensis KCTC 1686. Proteins placed by automatic annotation (unreviewed entries).

Sub-pathway: spermidine from putrescine
Step 1 of 1: spermidine synthase (EC 2.5.1.16). Genes: speE (KOX_11110, A0A0H3H6K0)
  S-adenosyl 3-(methylsulfanyl)propylamine + putrescine = S-methyl-5'-thioadenosine + spermidine + H(+) [RHEA:12721]

Pathway: spermidine biosynthesis (amine and polyamine biosynthesis) in Klebsiella michiganensis KCTC 1686.
